(R)-mevalonate biosynthesis in Sistotremastrum suecicum HHB10207 ss-3

Class: Metabolic intermediate biosynthesis. Proteins placed by automatic annotation (unreviewed entries).

Sub-pathway: (R)-mevalonate from acetyl-CoA
Step 3 of 3: hydroxymethylglutaryl-CoA reductase (NADPH) (EC 1.1.1.34). Genes: SISSUDRAFT_991369 (A0A165ZZA4)
  (R)-mevalonate + 2 NADP(+) + CoA = (3S)-3-hydroxy-3-methylglutaryl-CoA + 2 NADPH + 2 H(+) [RHEA:15989]
